L-kynurenine degradation in Notothenia coriiceps

Class: Amino-acid degradation. Proteins placed by automatic annotation (unreviewed entries).

Sub-pathway: L-alanine and anthranilate from L-kynurenine
Step 1 of 1: kynureninase (EC 3.7.1.3). Genes: kynu (A0A6I9NRW7)
  L-kynurenine + H2O = anthranilate + L-alanine + H(+) [RHEA:16813]
  3-hydroxy-L-kynurenine + H2O = 3-hydroxyanthranilate + L-alanine + H(+) [RHEA:25143]
Step 1 of 1: kynureninase (EC 3.7.1.3). Genes: kynu (A0A6I9NKT6)
  3-hydroxy-L-kynurenine + H2O = 3-hydroxyanthranilate + L-alanine + H(+) [RHEA:25143]
  L-kynurenine + H2O = anthranilate + L-alanine + H(+) [RHEA:16813]

Sub-pathway: kynurenate from L-kynurenine
Step 1 of 2: kynurenine--oxoglutarate transaminase (EC 2.6.1.7); cysteine-S-conjugate beta-lyase (EC 4.4.1.13); kynurenine--glyoxylate transaminase (EC 2.6.1.63). Genes: LOC104955761 (A0A6I9NZU4)
  L-kynurenine + 2-oxoglutarate = kynurenate + L-glutamate + H2O [RHEA:65560]
  an S-substituted L-cysteine + H2O = a thiol + pyruvate + NH4(+) [RHEA:18121]
  L-kynurenine + glyoxylate = kynurenate + glycine + H2O [RHEA:65896]
  3-hydroxy-L-kynurenine + glyoxylate = xanthurenate + glycine + H2O [RHEA:65900]
